Organism: Escherichia coli O83:H1 str. NRG 857C. Proteins placed by automatic annotation (unreviewed entries).

Sub-pathway: chorismate from D-erythrose 4-phosphate and phosphoenolpyruvate
Step 1 of 7: 3-deoxy-7-phosphoheptulonate synthase (EC 2.5.1.54). Genes: NRG857_03335 (A0A0H3EH78), NRG857_08540 (A0A0H3EJI0), NRG857_12920 (A0A0H3EK09), NRG857_30017 (A0A0H3EQ04)
  D-erythrose 4-phosphate + phosphoenolpyruvate + H2O = 7-phospho-2-dehydro-3-deoxy-D-arabino-heptonate + phosphate [RHEA:14717]
Step 2 of 7: 3-dehydroquinate synthase (EC 4.2.3.4). Genes: aroB (NRG857_16775, A0A0H3EQJ5)
  7-phospho-2-dehydro-3-deoxy-D-arabino-heptonate = 3-dehydroquinate + phosphate [RHEA:21968]
Step 3 of 7: 3-dehydroquinate dehydratase (EC 4.2.1.10). Genes: aroD (NRG857_08480, A0A0H3EHI2)
  3-dehydroquinate = 3-dehydroshikimate + H2O [RHEA:21096]
Step 4 of 7: shikimate dehydrogenase (NADP(+)) (EC 1.1.1.25). Genes: aroE (NRG857_16255, A0A0H3EQ93)
  shikimate + NADP(+) = 3-dehydroshikimate + NADPH + H(+) [RHEA:17737]
Step 4 of 7: shikimate dehydrogenase (NADP(+)) (EC 1.1.1.25); quinate/shikimate dehydrogenase [NAD(P)(+)] (EC 1.1.1.282); quinate/shikimate dehydrogenase (NAD(+)) (EC 1.1.1.24). Genes: ydiB (NRG857_08475, A0A0H3EHY1)
  shikimate + NADP(+) = 3-dehydroshikimate + NADPH + H(+) [RHEA:17737]
  shikimate + NAD(+) = 3-dehydroshikimate + NADH + H(+) [RHEA:17741]
  L-quinate + NAD(+) = 3-dehydroquinate + NADH + H(+) [RHEA:22364]
  L-quinate + NADP(+) = 3-dehydroquinate + NADPH + H(+) [RHEA:18425]
Step 5 of 7: shikimate kinase (EC 2.7.1.71). Genes: aroL (NRG857_01810, A0A0H3EFM8), aroK (NRG857_16780, A0A0H3EMP7)
  shikimate + ATP = 3-phosphoshikimate + ADP + H(+) [RHEA:13121]
Step 6 of 7: 3-phosphoshikimate 1-carboxyvinyltransferase (EC 2.5.1.19). Genes: aroA (NRG857_04135, A0A0H3EF78)
  3-phosphoshikimate + phosphoenolpyruvate = 5-O-(1-carboxyvinyl)-3-phosphoshikimate + phosphate [RHEA:21256]
Step 7 of 7: chorismate synthase (EC 4.2.3.5). Genes: aroC (NRG857_11795, A0A0H3EJG2)
  5-O-(1-carboxyvinyl)-3-phosphoshikimate = chorismate + phosphate [RHEA:21020]

Pathway: chorismate biosynthesis (metabolic intermediate biosynthesis) in Escherichia coli O83:H1 str. NRG 857C.
